Gluconeogenesis in Penicillium coprophilum

Class: Carbohydrate biosynthesis. Proteins placed by automatic annotation (unreviewed entries).

Member: triose-phosphate isomerase (EC 5.3.1.1). Genes: PENCOP_c002G03092 (A0A1V6V1X0)
  D-glyceraldehyde 3-phosphate = dihydroxyacetone phosphate [RHEA:18585]
Member: phosphoenolpyruvate carboxykinase (ATP) (EC 4.1.1.49). Genes: PENCOP_c001G00575 (A0A1V6V5X9)
  oxaloacetate + ATP = phosphoenolpyruvate + ADP + CO2 [RHEA:18617]
Member: pyruvate carboxylase (EC 6.4.1.1). Genes: PENCOP_c007G03268 (A0A1V6UKS4)
  hydrogencarbonate + pyruvate + ATP = oxaloacetate + ADP + phosphate + H(+) [RHEA:20844]
